Propanoate metabolism in unclassified Coprobacter (metagenomic species pangenome msp_1360)
Subsystem of Gut microbiome atlas model msp_1360, a genome-scale metabolic model of unclassified Coprobacter (metagenomic species pangenome msp_1360). It holds 8 reactions.
The model file names no subsystems; reactions are grouped by the subsystem or pathway that their identifiers have in BiGG, VMH, KEGG or MetaCyc, so a group may be only a fragment of its pathway.

reaction | equation | compartment | EC | gene rule | PMID
rxn00675: Propinol adenylate:CoA ligase (AMP-forming) | CoA + Propionyladenylate → AMP + Propionyl-CoA | cytosol | 6.2.1.1, 6.2.1.17 | - | -
rxn00670: acetyl-CoA:phosphate acetyltransferase | Phosphate + H+ + Propionyl-CoA ⇌ CoA + Propionyl phosphate | cytosol | 2.3.1.8 | - | -
rxn00985: ATP:acetate phosphotransferase | ADP + Propionyl phosphate → ATP + H+ + Propionate | cytosol | 2.7.2.1, 2.7.2.15 | - | -
rxn06691: Propanoyl-CoA:(acceptor) 2,3-oxidoreductase | Propionyl-CoA + Electron-transferring flavoprotein ⇌ Acrylyl-CoA + Reduced electron-transferring flavoprotein | cytosol | 1.3.99.3 | - | -
rxn00741: 2-Hydroxybutyrate:NAD+ oxidoreductase | NADH + H+ + 2-Oxobutyrate → NAD + 2-Hydroxybutyrate | cytosol | 1.1.1.27 | - | -
rxn00986: Propanoate:CoA ligase (AMP-forming) | PPi + Propionyladenylate → ATP + H+ + Propionate | cytosol | 6.2.1.1, 6.2.1.17 | - | -
rxn01615: Propane-1,2-diol:NAD+ oxidoreductase | NADH + H+ + L-Lactaldehyde → NAD + 1,2-Propanediol | cytosol | 1.1.1.77 | - | -
rxn01832: aldose reductase (methylglyoxal) | NADPH + H+ + 2-Oxopropanal → NADP + Acetol | cytosol | 1.1.1.- | - | -